A KEGG organism pathway
Organism: Paraburkholderia xenovorans LB400 (Prokaryotes > Bacteria > Betaproteobacteria > Paraburkholderia)
Derived from the reference map by orthology, which does not show that the pathway is active here.

Reaction sequence 1:
1. Anthranilate => Catechol. Anthranilate + Oxygen + NADH + H+ <=> Catechol + Ammonia + CO2 + NAD+ (R00823, EC 1.14.12.1). Catalysed by anthranilate 1,2-dioxygenase large subunit: DR64_3266, DR64_3271, DR64_4680, DR64_5085, DR64_6426, DR64_7509, DR64_8679; anthranilate 1,2-dioxygenase small subunit: DR64_3265, DR64_3272, DR64_4679, DR64_5084, DR64_6427, DR64_7508, DR64_8680; anthranilate 1,2-dioxygenase ferredoxin component: DR64_6428, ndoA (DR64_8681); anthranilate 1,2-dioxygenase ferredoxin reductase component: DR64_6429, DR64_8682. Alternatively: Anthranilate + Oxygen + NADPH + H+ <=> Catechol + Ammonia + CO2 + NADP+ (R00825, EC 1.14.12.1). Catalysed by anthranilate 1,2-dioxygenase large subunit: DR64_3266, DR64_3271, DR64_4680, DR64_5085, DR64_6426, DR64_7509, DR64_8679; anthranilate 1,2-dioxygenase small subunit: DR64_3265, DR64_3272, DR64_4679, DR64_5084, DR64_6427, DR64_7508, DR64_8680; anthranilate 1,2-dioxygenase ferredoxin component: DR64_6428, ndoA; anthranilate 1,2-dioxygenase ferredoxin reductase component: DR64_6429, DR64_8682.

Further reactions:
* Anthranilate => Anthraniloyl-CoA. ATP + Anthranilate + CoA <=> AMP + Diphosphate + Anthraniloyl-CoA (R00982, EC 6.2.1.32). Catalysed by 2-aminobenzoate-CoA ligase: DR64_5616.
* Anthraniloyl-CoA => 2-Amino-5-oxocyclohex-1-enecarbonyl-CoA. Anthraniloyl-CoA + Oxygen + 2 NADH + 2 H+ <=> 2-Amino-5-oxocyclohex-1-enecarbonyl-CoA + H2O + 2 NAD+ (R03998, EC 1.14.13.40). Catalysed by anthraniloyl-CoA monooxygenase: DR64_5623.
* Anthraniloyl-CoA => 2-Amino-5-oxocyclohex-1-enecarbonyl-CoA. Anthraniloyl-CoA + Oxygen + 2 NADPH + 2 H+ <=> 2-Amino-5-oxocyclohex-1-enecarbonyl-CoA + H2O + 2 NADP+ (R03999, EC 1.14.13.40). Catalysed by anthraniloyl-CoA monooxygenase: DR64_5623.
* Benzoyl phosphate => Benzoate. Benzoyl phosphate + H2O <=> Benzoate + Orthophosphate (R01421, EC 3.6.1.7). Catalysed by acylphosphatase: acyP (DR64_5387).
* Benzoate => Benzoyl-CoA. ATP + Benzoate + CoA <=> AMP + Diphosphate + Benzoyl-CoA (R01422, EC 6.2.1.25). Catalysed by benzoate-CoA ligase: bclA (DR64_3582), bclA (DR64_7554).
* Vanillate => 3,4-Dihydroxybenzoate. Vanillate + Oxygen + NADH + H+ <=> 3,4-Dihydroxybenzoate + NAD+ + H2O + Formaldehyde (R05274, EC 1.14.13.82). Catalysed by vanillate monooxygenase ferredoxin subunit: DR64_3264, DR64_5416.
* (S)-Mandelate <=> (R)-Mandelate (R03791, EC 5.1.2.2). Catalysed by mandelate racemase: mdlA (DR64_5485).
* 4-Hydroxybenzaldehyde => 4-Hydroxybenzoate. 4-Hydroxybenzaldehyde + NAD+ + H2O <=> 4-Hydroxybenzoate + NADH + H+ (R01293, EC 1.2.1.28). Catalysed by benzaldehyde dehydrogenase (NAD): xylC (DR64_8131).
* (S)-4-Hydroxymandelate => 4-Hydroxyphenylglyoxylate. (S)-4-Hydroxymandelate + Acceptor <=> 4-Hydroxyphenylglyoxylate + Reduced acceptor (R04160, EC 1.1.99.31). Catalysed by (S)-mandelate dehydrogenase: mdlB (DR64_5486).
* 4-Hydroxyphenylglyoxylate => 4-Hydroxybenzaldehyde. 4-Hydroxyphenylglyoxylate <=> 4-Hydroxybenzaldehyde + CO2 (R02672, EC 4.1.1.7). Catalysed by benzoylformate decarboxylase: mdlC (DR64_5487).
* 2-Aminophenol => 2-Aminomuconate semialdehyde. 2-Aminophenol + Oxygen <=> 2-Aminomuconate semialdehyde (R05405, EC 1.13.11.74). Catalysed by 2-aminophenol/2-amino-5-chlorophenol 1,6-dioxygenase subunit alpha: amnA (DR64_3305); 2-aminophenol/2-amino-5-chlorophenol 1,6-dioxygenase subunit beta: amnB (DR64_3304).
* (S)-Mandelate => alpha-Oxo-benzeneacetic acid. (S)-Mandelate + FMN <=> alpha-Oxo-benzeneacetic acid + Reduced FMN (R07664, EC 1.1.99.31). Catalysed by (S)-mandelate dehydrogenase: mdlB.
* alpha-Oxo-benzeneacetic acid => Benzaldehyde. alpha-Oxo-benzeneacetic acid <=> Benzaldehyde + CO2 (R01764, EC 4.1.1.7). Catalysed by benzoylformate decarboxylase: mdlC.
* Benzaldehyde => Benzoate. Benzaldehyde + NAD+ + H2O <=> Benzoate + NADH + H+ (R01419, EC 1.2.1.28). Catalysed by benzaldehyde dehydrogenase (NAD): xylC.
* Phenol => 4-Hydroxybenzoate. 4-Hydroxybenzoate <=> Phenol + CO2 (R01238, EC 4.1.1.61). Catalysed by flavin prenyltransferase: DR64_2604, DR64_4683, DR64_4852, DR64_8637.
* Nitrobenzene => Catechol. Nitrobenzene + Oxygen + NADH + H+ <=> Catechol + Nitrite + NAD+ (R07706, EC 1.14.12.23). Catalysed by naphthalene 1,2-dioxygenase ferredoxin component: ndoA (DR64_7510), DR64_8472.
* Crotonoyl-CoA => (S)-3-Hydroxybutanoyl-CoA. (S)-3-Hydroxybutanoyl-CoA <=> Crotonoyl-CoA + H2O (R03026, EC 4.2.1.17). Catalysed by enoyl-CoA hydratase: DR64_2642.
* Benzonitrile => Benzoate. Benzonitrile + 2 H2O <=> Benzoate + Ammonia (R05591, EC 3.5.5.1). Catalysed by nitrilase: nitA (DR64_3321), DR64_3571.
* Benzamide => Benzoate. Benzamide + H2O <=> Benzoate + Ammonia (R05590, EC 3.5.1.4). Catalysed by amidase: DR64_2006, DR64_4255, DR64_6379, DR64_8562.
* Links 4-Nitrobenzoate and 4-Hydroxylaminobenzoate. 4-Nitrobenzoate + 2 NADPH + 2 H+ <=> 4-Hydroxylaminobenzoate + 2 NADP+ + H2O (R13557, EC 1.7.1.-). Catalysed by 4-nitrobenzoate reductase: pnbA (DR64_5566).

Compounds on the reference map, across all species:
Catechol; Anthranilate; Phenol; 4-Hydroxybenzoate; Benzoate; 2,3-Dihydroxybenzoate; 3,4-Dihydroxybenzoate; Benzaldehyde; Aniline; p-Benzoquinone; Benzoyl-CoA; Hydroquinone; 4-Aminobenzoate; 3-Hydroxyanthranilate; 4-Hydroxybenzaldehyde; 4-Hydroxy-3-methoxy-benzaldehyde; 4-Nitrophenol; Crotonoyl-CoA; 1,2,3-Trihydroxybenzene; (S)-3-Hydroxybutanoyl-CoA; Gallate; o-Methoxyphenol; (R)-Mandelate; (S)-Mandelate; 2-Aminophenol; alpha-Oxo-benzeneacetic acid; Phloroglucinol; 2-Maleylacetate; 4-Nitrocatechol; Anthraniloyl-CoA; 4-Hydroxyaniline; Hydroxylaminobenzene; Phenolic phosphate; Benzene-1,2,4-triol; 4-Hydroxybenzoyl-CoA; (S)-4-Hydroxymandelate; 4-Nitrophenyl phosphate; 4-Hydroxyphenylglyoxylate; 2-Pyrone-4,6-dicarboxylate; 2-Aminomuconate semialdehyde; (1E)-4-Oxobut-1-ene-1,2,4-tricarboxylate; 4-Carboxy-2-hydroxymuconate semialdehyde; 2-Amino-5-oxocyclohex-1-enecarbonyl-CoA; 3-O-Methylgallate; Benzoyl phosphate; Vanillyl alcohol; 4-Aminobenzenesulfonate; Terephthalate; Parathion; Aminoparathion; Paraoxon; Diethylthiophosphoric acid; Diethylphosphoric acid; Vanillate; 4-Carboxy-4'-sulfoazobenzene; 4-Sulfocatechol; 3-Sulfomuconate; 4-Sulfolactone; Dihydrophloroglucinol; Nitrobenzene; Nitrosobenzene; 2-Hydroxy-1,4-benzoquinone; (R)-Mandelamide; 1,4-Cyclohexanedione; Benzonitrile; Benzamide; Syringic acid; 3-Nitrophenol; 3-Hydroxyaminophenol; Aminohydroquinone; Phenylboronic acid; o-Nitrobenzoate; o-Hydroxylaminobenzoate; Cyclopropanecarboxylate; Cyclopropanecarboxyl-CoA; 3-Hydroxy-5-oxohexanoate; 3-Hydroxy-5-oxohexanoyl-CoA; Thiobenzamide; Thiobenzamide S-oxide; Thiobenzamide S,S-dioxide; 5-Carboxyvanillic acid; 4-Carboxy-2-hydroxy-6-methoxy-6-oxohexa-2,4-dienoate; 5,5'-Dehydrodivanillate; 2,2',3-Trihydroxy-3'-methoxy-5,5'-dicarboxybiphenyl; 4-[2-(5-Carboxy-2-hydroxy-3-methoxyphenyl)-2-oxoethylidene]-2-hydroxy-2-pentenedioate; 4-Aminocatechol; 4-Nitrobenzoate; 4-Hydroxylaminobenzoate

The pathway described above: Aminobenzoate degradation - Paraburkholderia xenovorans LB400
KEGG pathway bxb00627
Class: Metabolism > Xenobiotics biodegradation and metabolism

Modules complete in this genome:
* Anthranilate degradation, anthranilate => catechol (M00637)

Related pathways:
* Benzoate degradation; Tryptophan metabolism
